Organism: Haloechinothrix alba. Proteins placed by automatic annotation (unreviewed entries).

Member: diacylglycerol O-acyltransferase (EC 2.3.1.20). Genes: SAMN06265360_10237 (A0A238VCH6), SAMN06265360_10336 (A0A238VN94), SAMN06265360_110149 (A0A238XHA1), SAMN06265360_11823 (A0A238Z0P1)
  an acyl-CoA + a 1,2-diacyl-sn-glycerol = a triacyl-sn-glycerol + CoA [RHEA:10868]

Pathway: triacylglycerol biosynthesis (glycerolipid metabolism) in Haloechinothrix alba.
